Coenzyme metabolism > iron-sulfur cluster assembly machinery > plastidial SUF system > transfer phase
Allium sativum, MapMan bin assignment (PLAZA 5.0)

Identifier: 7.11.1.2
Parent bin: Coenzyme metabolism > iron-sulfur cluster assembly machinery > plastidial SUF system
Child terms with annotated genes: Coenzyme metabolism > iron-sulfur cluster assembly machinery > plastidial SUF system > transfer phase > scaffold protein (SUF-A) (1); Coenzyme metabolism > iron-sulfur cluster assembly machinery > plastidial SUF system > transfer phase > scaffold protein (NFU1/2/3) (4); Coenzyme metabolism > iron-sulfur cluster assembly machinery > plastidial SUF system > transfer phase > scaffold protein (HCF101) (1); Coenzyme metabolism > iron-sulfur cluster assembly machinery > plastidial SUF system > transfer phase > assembly factor (IBA57) (1); Coenzyme metabolism > iron-sulfur cluster assembly machinery > plastidial SUF system > transfer phase > redox-dependent regulator (BolA2) (1)

Coenzyme metabolism > iron-sulfur cluster assembly machinery > plastidial SUF system > transfer phase > scaffold protein (SUF-A) (1):
- Asa7G01413

Coenzyme metabolism > iron-sulfur cluster assembly machinery > plastidial SUF system > transfer phase > scaffold protein (NFU1/2/3) (4):
- Asa8G00825
- Asa1G01200
- Asa2G04285
- Asa4G06353

Coenzyme metabolism > iron-sulfur cluster assembly machinery > plastidial SUF system > transfer phase > scaffold protein (HCF101) (1):
- Asa4G05134

Coenzyme metabolism > iron-sulfur cluster assembly machinery > plastidial SUF system > transfer phase > assembly factor (IBA57) (1):
- Asa1G03466

Coenzyme metabolism > iron-sulfur cluster assembly machinery > plastidial SUF system > transfer phase > redox-dependent regulator (BolA2) (1):
- Asa7G06393
